Molybdopterin biosynthesis in Veillonella tobetsuensis

Class: Cofactor biosynthesis. Proteins placed by automatic annotation (unreviewed entries).

Member: molybdopterin molybdotransferase (EC 2.10.1.1). Genes: PAGU1579_02950 (A0A480B5E3), moeA (PAGU1579_09770, A0A480BDA0)
  adenylyl-molybdopterin + molybdate = Mo-molybdopterin + AMP + H(+) [RHEA:35047]
Member: cyclic pyranopterin monophosphate synthase (EC 4.6.1.17). Genes: moaC (PAGU1579_10370, A0A480BDG1)
  (8S)-3',8-cyclo-7,8-dihydroguanosine 5'-triphosphate = cyclic pyranopterin phosphate + diphosphate [RHEA:49580]
Other members. Genes: moaB (PAGU1579_08220, A0A480B788)
